Pathway: Sulfur metabolism - Methanococcoides orientis
KEGG pathway melo00920
Organism: Methanococcoides orientis (Prokaryotes > Archaea > Methanobacteriota > Methanococcoides)
Genes are placed on KEGG's reference pathway by orthology. The organism may not use every step.
Class: Metabolism > Energy metabolism

Assimilatory sulfate reduction, sulfate => H2S (module M00176, partly present):
Step 1: Sulfate <=> Adenylyl sulfate. ATP + Sulfate <=> Diphosphate + Adenylyl sulfate (R00529, EC 2.7.7.4). Catalysed by sulfate adenylyltransferase subunit 1: cysN (J7W08_01505), cysN (J7W08_09510); sulfate adenylyltransferase subunit 2: cysD (J7W08_01500), cysD (J7W08_09515).
Step 2: Adenylyl sulfate => 3'-Phosphoadenylyl sulfate. ATP + Adenylyl sulfate <=> ADP + 3'-Phosphoadenylyl sulfate (R00509, EC 2.7.1.25). Catalysed by adenylylsulfate kinase: cysC (J7W08_09520).
Step 3: 3'-Phosphoadenylyl sulfate => Sulfite. Thioredoxin + 3'-Phosphoadenylyl sulfate <=> Thioredoxin disulfide + Sulfite + Adenosine 3',5'-bisphosphate (R02021, EC 1.8.4.8). Catalysed by phosphoadenosine phosphosulfate reductase: J7W08_01495, J7W08_08005, J7W08_10830.
Step 4: Sulfite <=> Hydrogen sulfide. Hydrogen sulfide + 3 NADP+ + 3 H2O <=> Sulfite + 3 NADPH + 3 H+ (R00858, EC 1.8.1.2). Catalysed by anaerobic sulfite reductase subunit C: J7W08_01490.

Further reactions:
* L-Serine => O-Acetyl-L-serine. L-Serine + Acetyl-CoA <=> O-Acetyl-L-serine + CoA (R00586, EC 2.3.1.30). Catalysed by serine O-acetyltransferase: J7W08_11335.
* 3'-Phosphoadenylyl sulfate => Adenylyl sulfate. 3'-Phosphoadenylyl sulfate + H2O <=> Adenylyl sulfate + Orthophosphate (R00508, EC 3.1.3.7). Catalysed by 3'(2'), 5'-bisphosphate nucleotidase: cysQ (J7W08_09525).
* Sulfite <=> Hydrogen sulfide. Sulfite + 3 NADH + 3 H+ <=> Hydrogen sulfide + 3 NAD+ + 3 H2O (R10146). Catalysed by anaerobic sulfite reductase subunit C: J7W08_01490.
* L-Homoserine => O-Succinyl-L-homoserine. Succinyl-CoA + L-Homoserine <=> CoA + O-Succinyl-L-homoserine (R01777, EC 2.3.1.46). Catalysed by homoserine O-acetyltransferase/O-succinyltransferase: J7W08_03040.

Other genes on the map:
* J7W08_11730: ABC transporter substrate-binding protein [K15553]
* J7W08_11735: ABC transporter permease [K15554]
* J7W08_11740: ABC transporter ATP-binding protein [K15555; EC 7.6.2.14]
* J7W08_04715: isoprenylcysteine carboxylmethyltransferase family protein
